A KEGG organism pathway
Organism: Eikenella exigua (Prokaryotes > Bacteria > Betaproteobacteria > Eikenella)
The steps and any description are KEGG's general ones. This genome's genes are matched to them by orthology.

Genes
  EZJ17_09050: ribonuclease III [K03685; EC 3.1.26.3]
  EZJ17_09570: oligoribonuclease [K13288; EC 3.1.-.-]

This pathway is Ribosome biogenesis in eukaryotes - Eikenella exigua.
KEGG pathway eex03008
Class: Genetic Information Processing > Translation
